vernolate biosynthesis I

Organism: Arabidopsis lyrata
Source: AlyrataCyc enzyme list, placed on PMN pathways by enzyme name (computationally predicted pathway/genome database)

Steps:
1. a [glycerolipid]-linoleate + 2 ferrocytochrome b5 + dioxygen + 2 H+ => a [glycerolipid]-vernolate + 2 ferricytochrome b5 + H2O (EC 1.14.18; RXN-9703)
   enzyme: linoleate 12-epoxygenase, encoded by AL6G14280, AL3G21990, AL3G13150, AL1G22730, AL2G19390, AL8G37980, AL6G14260

Genes (7): AL6G14280, AL3G21990, AL3G13150, AL1G22730, AL2G19390, AL8G37980, AL6G14260

Identifier: PWY-6014
Synonyms: vernolic acid biosynthesis I
Pathway class: Vernolate Biosynthesis
Linked pathways: a [glycerolipid]-linoleate -> linoleate biosynthesis I (plants)
Evidence in the reference record: computational

Summary (from the reference record of this pathway):
Vernolic acid is an unusual fatty acid containing an epoxy bond. It was found in high concentration in seed oils of the Vernonia sp, Crepis palaestina as well as Euphorbia lagascae (from 60 up to 75%). Epoxy fatty acids are widely used as plastisizers. Divergent classes of enzymes have been reported to catalyze the synthesis of vernolic acid from linoleic acid. In developing seeds of Euphorbia lagascae, the epoxidation reaction can be catalyzed by a cytochrome P450 which acts on linoleic acid bound to phosphatidylcholine [PMID 8489257] as well as on free linoleic acids [PMID 8267615]. A peroxygenase was also reported in this plant to epoxidize free linoleic acid to vernolic acid [PMID 8267615]. In contrast, in Crepis palaestina, a fatty acid desaturase-like enzyme is involved [PMID 9572738].
